Flavobacterium_frigidarium_A8_bc54_testmultiplegenomes (TheMEMOLab/SalmonMicrobialGenomeAtlas_SMGA): genome-scale metabolic model of Flavobacterium frigidarium
File Flavobacterium_frigidarium_A8_bc54_testmultiplegenomes.mat in the GitHub repository TheMEMOLab/SalmonMicrobialGenomeAtlas_SMGA.

The model has 1208 reactions, 1097 metabolites and 1073 genes. Metabolites by compartment: cytosol 1004, extracellular space 93.
The model file names no subsystems; reactions are grouped by the subsystem or pathway that their identifiers have in BiGG, VMH, KEGG or MetaCyc, so a group may be only a fragment of its pathway.

Subsystems (reactions, genes):
- Reactions with no subsystem: 306, 307
- Transport: 104, 106
- Exchange/demand reaction: 91, 0
- Purine metabolism: 64, 61
- Pyrimidine metabolism: 54, 44
- Fatty acid biosynthesis: 34, 28
- Porphyrin and chlorophyll metabolism: 20, 14
- Glycine, serine and threonine metabolism: 20, 39
- Arginine and proline metabolism: 19, 25
- Valine, leucine and isoleucine degradation: 19, 26
- Glycolysis / Gluconeogenesis: 18, 45
- Phenylalanine, tyrosine and tryptophan biosynthesis: 18, 23
- Fatty acid elongation: 18, 11
- Lipopolysaccharide biosynthesis: 18, 18
- Alanine, aspartate and glutamate metabolism: 17, 52
- Cysteine and methionine metabolism: 17, 30
- Ubiquinone and other terpenoid-quinone biosynthesis: 16, 20
- Folate biosynthesis: 15, 25
- Histidine metabolism: 15, 21
- Pantothenate and CoA biosynthesis: 14, 14
- Lysine biosynthesis: 13, 12
- Citrate cycle (TCA cycle): 12, 20
- Valine, leucine and isoleucine biosynthesis: 12, 24
- Fatty Acid Degradation: 11, 16
- Pentose phosphate pathway: 11, 17
- Nicotinate and nicotinamide metabolism: 10, 16
- Terpenoid backbone biosynthesis: 10, 9
- Riboflavin metabolism: 9, 7
- Galactose metabolism: 9, 12
- Thiamine metabolism: 9, 11
- Amino sugar and nucleotide sugar metabolism: 8, 7
- Vitamin B6 metabolism: 8, 9
- Phenylalanine metabolism: 8, 22
- One carbon pool by folate: 8, 8
- biotin biosynthesis I: 8, 14
- Starch and sucrose metabolism: 7, 22
- Tryptophan metabolism: 7, 5
- Fructose and mannose metabolism: 7, 10
- Glyoxylate and dicarboxylate metabolism: 6, 13
- Propanoate metabolism: 6, 14
- Peptidoglycan biosynthesis: 6, 6
- molybdenum cofactor biosynthesis: 6, 7
- Pyruvate metabolism: 5, 7
- Glycerophospholipid metabolism: 5, 8
- Biotin metabolism: 5, 6
- Exchange and demand reactions: 4, 0
- Nitrogen metabolism: 4, 9
- Pentose and glucuronate interconversions: 4, 9
- Methane metabolism: 4, 5
- Carotenoid biosynthesis: 4, 4
- Streptomycin biosynthesis: 4, 5
- D-Glutamine and D-glutamate metabolism: 3, 3
- Glutathione metabolism: 3, 7
- superpathway of chorismate metabolism: 3, 7
- Glycerolipid metabolism: 3, 9
- Lysine degradation: 3, 4
- Taurine and hypotaurine metabolism: 2, 2
- D-Alanine metabolism: 2, 5
- Synthesis and degradation of ketone bodies: 2, 5
- beta-Alanine metabolism: 2, 4
- Carbon fixation in photosynthetic organisms: 2, 7
- Butanoate metabolism: 2, 4
- Tyrosine metabolism: 2, 4
- Benzoate degradation: 2, 7
- Aminobenzoate degradation: 2, 5
- adenosylcobalamin biosynthesis II (aerobic): 2, 3
- long-chain fatty acid activation: 2, 2
- Lipid A-core biosynthesis (E. coli K-12): 2, 0
- aerobic respiration I (cytochrome c): 2, 13
- thiazole biosynthesis II (aerobic bacteria): 2, 3
- bis(guanylyl molybdenum cofactor) biosynthesis: 2, 1
- (aminomethyl)phosphonate degradation: 1, 2
- iron reduction and absorption: 1, 0
- pyruvate fermentation to acetate and lactate I: 1, 5
- superoxide radicals degradation: 1, 3
- trehalose biosynthesis I: 1, 2
- Carbon fixation pathways in prokaryotes: 1, 1
- beta-alanine biosynthesis II: 1, 1
- superpathway of (Kdo)2-lipid A biosynthesis: 1, 1
- Flavonoid biosynthesis: 1, 3
- sedoheptulose bisphosphate bypass: 1, 2
- L-lysine biosynthesis I: 1, 2
- phenylmercury acetate degradation: 1, 3
- Biosynthesis of siderophore group nonribosomal peptides: 1, 2
- Caprolactam degradation: 1, 2
- Cyanoamino acid metabolism: 1, 2
- Styrene degradation: 1, 1
- rubber biosynthesis: 1, 1
- Sulfur metabolism: 1, 5
- glycerol degradation I: 1, 1
- vancomycin resistance I: 1, 1
- Geraniol degradation: 1, 2
- 9-decynoate biosynthesis: 1, 2
- muropeptide degradation: 1, 1
- ATP biosynthesis: 1, 10
- superpathway of histidine, purine, and pyrimidine biosynthesis: 1, 1
- superpathway of methylglyoxal degradation: 1, 1
- TCA cycle VII (acetate-producers): 1, 1
- pyruvate to cytochrome bo oxidase electron transfer: 1, 3
- thiamine diphosphate biosynthesis I (E. coli): 1, 1
- lipoate biosynthesis and incorporation III (Bacillus): 1, 1
- L-lysine degradation VII: 1, 0
- guanylyl molybdenum cofactor biosynthesis: 1, 1
- cytidylyl molybdenum cofactor biosynthesis: 1, 1
- biotin biosynthesis II: 1, 2
- thiazole biosynthesis I (facultative anaerobic bacteria): 1, 1
- methanogenesis from H2 and CO2: 1, 1

Biomass reaction GramNegativeBiomass auto biomass: 40.1102 ATP + 35.5403 H2O + 0.00280616 Thiamine diphosphate + 0.00280616 Riboflavin + 0.00280616 Nicotinamide adenine dinucleotide + 0.00280616 Fe2+ + 0.00280616 Iron (Fe3+) + 0.00280616 Nicotinamide adenine dinucleotide phosphate + 0.219088 L-Glutamate + 0.219088 L-Glutamine + 0.00280616 Coenzyme A + 0.0908319 UTP + 0.00280616 FMN + 0.00280616 Flavin adenine dinucleotide oxidized + 0.00280616 Pyridoxal 5'-phosphate + 0.127801 L-Methionine + 0.00280616 S-Adenosyl-L-methionine + 0.179456 L-Serine + 0.427934 L-Alanine + 0.00280616 Reduced glutathione + 0.00280616 Protoheme + 0.135407 GTP + 0.200831 L-Aspartate + 0.50987 Glycine + 0.00280616 UDP-N-acetyl-D-glucosamine + 0.285438 L-Lysine + 0.200831 L-Asparagine + 0.0841036 CTP + 0.00280616 Sulfate + 0.246697 L-Arginine + 0.0472019 L-Tryptophan + 0.154519 L-Phenylalanine + 0.120677 L-Tyrosine + 0.0761465 L-Cysteine + 0.00280616 5,6,7,8-Tetrahydrofolate + 0.00280616 10-Formyltetrahydrofolate + 0.00280616 5-Methyltetrahydrofolate + 0.00280616 Biotin + 0.375389 L-Leucine + 0.0210546 DATP + 0.00280616 Putrescine + 0.0792636 L-Histidine + 0.352233 L-Valine + 0.184355 L-Proline + 0.211073 L-Threonine + 0.00280616 Adenosylcobalamin + 0.010992 DGTP + 0.00280616 Spermidine + 0.0210546 DTTP + 0.241799 L-Isoleucine + 0.010992 DCTP + 0.00280616 Siroheme + 0.0250106 Undecaprenyl diphosphate + 0.00280616 Potassium + 0.00280616 Zinc + 0.00280616 ACP + 0.00280616 Calcium + 0.00280616 Copper + 0.00280616 Magnesium + 0.00280616 Manganese + 0.00280616 Chloride + 0.00280616 Co2+ + 0.00280616 Menaquinone 8 + 0.00280616 Ubiquinone-8 + 0.00280616 2-Demethylmenaquinone 8 + 0.0250106 Core oligosaccharide lipid A + 0.0311453 Phosphatidylglycerol (dioctadecanoyl, n-C18:0) + 0.0311453 Phosphatidylethanolamine (dioctadecanoyl, n-C18:0) + 0.0250106 PGP + 0.0311453 Cardiolipin (tetraoctadecanoyl, n-C18:0) + proteinsynth + dnarep + rnatrans => 40 H+ + 40 ADP + 39.9972 Phosphate + Biomass: total + 0.484611 Diphosphate + 0.00280616 5,6-Dimethylbenzimidazole + 0.00280616 Cobinamide + 0.00280616 Apoprotein + 0.0250106 PGPm1